L-nicotianamine biosynthesis

Organism: Miscanthus sinensis
Source: MsinensisCyc enzyme list, placed on PMN pathways by enzyme name (computationally predicted pathway/genome database)

Identifier: PWY-5957
Synonyms: NA biosynthesis
Pathway class: Secondary Metabolite Biosynthesis
Evidence in the reference record: experimental
References: PMID 14690510

Summary (from the reference record of this pathway):
L-nicotianamine (NA) is ubiquitous throughout the plant kingdom acting as general chelator and is implicated in the maintenance of Fe homeostasis. Several studies have shown that L-nicotianamine is involved in long distance transport of metal ions and is directly associated with the regulation of metal transfer within cells [PMID 12782722]. L-nicotianamine is present in all plant organs but is never secreted out. Thus, NA has a physiological role in iron-trafficking internally [PMID 10069850]. Studies with transgenic Nicotiana tabacum plants have shown that L-nicotianamine affects flower morphogenesis at very low concentrations, normal flower development requires higher NA concentrations. L-nicotianamine and iron are required for normal flower development [PMID 12782722].

Steps:
1. S-adenosyl-L-methionine => 3 H+ + L-nicotianamine + 3 S-methyl-5'-thioadenosine (EC 2.5.1.43; 2.5.1.43-RXN)
   enzyme: nicotianamine synthase, encoded by Misin08G091700, Misin02G112200, Misin02G369300, Misin05G028700, Misin01G379500, Misin02G114800, Misin03G368700

Genes (7): Misin08G091700, Misin02G112200, Misin02G369300, Misin05G028700, Misin01G379500, Misin02G114800, Misin03G368700
